A KEGG organism pathway
Organism: Argopecten irradians (bay scallop) (Eukaryotes > Animals > other Protostomes > Mollusks)
Derived from the reference map by orthology, which does not show that the pathway is active here.

Reaction sequence 1 (genes listed for only part of it)
1) D-Glucose 1-phosphate => UDP-glucose. UTP + D-Glucose 1-phosphate <=> Diphosphate + UDP-glucose (R00289, EC 2.7.7.9). Catalysed by UTP--glucose-1-phosphate uridylyltransferase: 138319330.
2) UDP-glucose => Amylose. UDP-glucose + Amylose <=> UDP + Amylose (R00292, EC 2.4.1.11). Catalysed by glycogen synthase: 138329265; glycogenin: 138307773.
3) From the substrate of step 1: D-Glucose 1-phosphate => ADP-glucose. Reaction R00948. No gene is listed for this step.
4) ADP-glucose => Amylose. Reaction R02421. No gene is listed for this step.
5) Amylose <=> Starch (R02110, EC 2.4.1.18). Catalysed by 1,4-alpha-glucan branching enzyme: 138329314.

Reaction sequence 2
1) Starch => D-Glucose 1-phosphate. Starch + Orthophosphate <=> Amylose + D-Glucose 1-phosphate (R02111, EC 2.4.1.1). Catalysed by glycogen phosphorylase: 138318677, 138333654; glycogen debranching enzyme: 138325788.
2) D-Glucose 1-phosphate <=> D-Glucose 6-phosphate (R08639, EC 5.4.2.2). Catalysed by phosphoglucomutase: 138325851.

Further reactions
- D-Glucose => D-Glucose 6-phosphate. ATP + D-Glucose <=> ADP + D-Glucose 6-phosphate (R00299, EC 2.7.1.1). Catalysed by hexokinase: 138330404, 138335403, 138335519.
- D-Glucose 6-phosphate => D-Glucose. D-Glucose 6-phosphate + H2O <=> D-Glucose + Orthophosphate (R00303, EC 3.1.3.9). Catalysed by glucose-6-phosphatase: 138329588.
- alpha,alpha-Trehalose => D-Glucose. alpha,alpha-Trehalose + H2O <=> 2 D-Glucose (R00010, EC 3.2.1.28). Catalysed by alpha,alpha-trehalase: 138317828.
- D-Glucose 6-phosphate <=> D-Fructose 6-phosphate (R00771, EC 5.3.1.9). Catalysed by glucose-6-phosphate isomerase: 138315235.
- Cellobiose => D-Glucose. Cellobiose + H2O <=> 2 D-Glucose (R00306, EC 3.2.1.21). Catalysed by beta-glucosidase: 138324969, 138325000, 138326778.
- Cellulose => Cellodextrin. Cellulose + H2O <=> Cellulose + Cellodextrin (R11307, EC 3.2.1.4). Catalysed by endoglucanase: 138308204, 138314715, 138314735, 138320778, 138320883, 138320891, 138320899, 138334787.
- Cellodextrin => Cellobiose + D-Glucose. Cellodextrin + (n-2) H2O <=> (n-2) D-Glucose + Cellobiose (R02887, EC 3.2.1.21). Catalysed by beta-glucosidase: 138324969, 138325000, 138326778.
- Cellodextrin <=> Cellobiose (R11308, EC 3.2.1.4). Catalysed by endoglucanase: 138308204, 138314715, 138314735, 138320778, 138320883, 138320891, 138320899, 138334787.
- Starch => D-Glucose. Starch + H2O <=> D-Glucose + Starch (R01790, EC 3.2.1.3). Catalysed by maltase-glucoamylase: 138325418.
- Starch <=> Dextrin + Maltose (R02112, EC 3.2.1.1). Catalysed by alpha-amylase: 138309697, 138328298.
- Maltose => D-Glucose. Maltose + H2O <=> 2 D-Glucose (R00028, EC 3.2.1.20). Catalysed by alpha-glucosidase: 138327584, 138328455; maltase-glucoamylase: 138325418; lysosomal alpha-glucosidase: 138322944.
- Dextrin => D-Glucose. Dextrin + H2O <=> D-Glucose + Dextrin (R01791, EC 3.2.1.10, 3.2.1.3). Catalysed by sucrase-isomaltase: 138308261; maltase-glucoamylase: 138325418.
- Maltodextrin => Maltose. Maltodextrin + H2O <=> Maltose (R11262, EC 3.2.1.1). Catalysed by alpha-amylase: 138309697, 138328298.
- Sucrose => D-Glucose + D-Fructose. Sucrose + H2O <=> D-Fructose + D-Glucose (R00801, EC 3.2.1.10, 3.2.1.20, 3.2.1.48). Catalysed by alpha-glucosidase: 138327584, 138328455; sucrase-isomaltase: 138308261; maltase-glucoamylase: 138325418; lysosomal alpha-glucosidase: 138322944.
- D-Fructose => D-Fructose 6-phosphate. ATP + D-Fructose <=> ADP + D-Fructose 6-phosphate (R00760, EC 2.7.1.1). Catalysed by hexokinase: 138330404, 138335403, 138335519.
- Isomaltose => D-Glucose. Isomaltose + H2O <=> alpha-D-Glucose + D-Glucose (R01718, EC 3.2.1.10). Catalysed by sucrase-isomaltase: 138308261.
- beta-D-Glucoside => D-Glucose. beta-D-Glucoside + H2O <=> D-Glucose + ROH (R03527, EC 3.2.1.21). Catalysed by beta-glucosidase: 138324969, 138325000, 138326778.

Other genes on the map
- 138328084: phosphopentomutase-like [K15779; EC 5.4.2.2, 5.4.2.7]

Name of this pathway: Starch and sucrose metabolism - Argopecten irradians (bay scallop)
KEGG pathway airr00500
Class: Metabolism > Carbohydrate metabolism

Modules complete in this genome
- Glycogen degradation, glycogen => glucose-6P (M00855)
- Glycogen biosynthesis, glucose-1P => glycogen/starch (M00854)
